Siroheme biosynthesis in Kutzneria buriramensis

Class: Porphyrin-containing compound metabolism. Proteins placed by automatic annotation (unreviewed entries).

Sub-pathway: sirohydrochlorin from precorrin-2
Step 1 of 1: precorrin-2 dehydrogenase (EC 1.3.1.76). Genes: BCF44_103669 (A0A3E0I0G3)
  precorrin-2 + NAD(+) = sirohydrochlorin + NADH + 2 H(+) [RHEA:15613]
